EMBL GEMs Castellaniella caeni NBRC 101664: Transport
Organism: Castellaniella caeni NBRC 101664
69 reactions and 84 genes.
The model file names no subsystems; reactions are grouped by the subsystem or pathway that their identifiers have in BiGG, VMH, KEGG or MetaCyc, so a group may be only a fragment of its pathway.

1. 2 Phosphoglycolate transport inout via proton symport (2PGLYCt6)
   H+ [extracellular space] + 2-Phosphoglycolate [extracellular space] <=> 2-Phosphoglycolate [cytosol] + H+ [cytosol]

2. Adenosine transport in via proton symport (ADNt2)
   Adenosine [extracellular space] + H+ [extracellular space] => Adenosine [cytosol] + H+ [cytosol]
   Genes: WP_066457244.1

3. Agmatine/putrescine antiporter (periplasm) (AGMPTRCtpp)
   Putrescine [cytosol] + Agmatine [periplasm] <=> Agmatine [cytosol] + Putrescine [periplasm]
   Genes: WP_084386696.1

4. L-alanine transport via ABC system (ALAabc)
   ATP [cytosol] + H2O [cytosol] + L-Alanine [extracellular space] => ADP [cytosol] + L-Alanine [cytosol] + H+ [cytosol] + Phosphate [cytosol]
   Genes: (WP_066453295.1 and WP_066455107.1 and WP_066455874.1 and WP_066455879.1 and WP_066455884.1) or (WP_066458797.1 and WP_066458804.1 and WP_066458806.1 and WP_066458905.1 and WP_084386562.1)

5. Cadminum transport out via antiport (CD2t4)
   Cadmium [cytosol] + H+ [extracellular space] + Potassium [extracellular space] => H+ [cytosol] + Potassium [cytosol] + Cadmium [extracellular space]

6. Citrate transport in via Ca complex (CITt14)
   Calcium [extracellular space] + Citrate [extracellular space] + H+ [extracellular space] => Calcium [cytosol] + Citrate [cytosol] + H+ [cytosol]
   Genes: WP_066459452.1

7. Cobalt (Co+2) transport via diffusion (extracellular to cytoplasm) (COBALTt5)
   Co2+ [cytosol] <=> Co2+ [extracellular space]
   Genes: WP_084386782.1

8. Chromate transport out via proton antiport (CRO4t3)
   H+ [extracellular space] + Chromate [cytosol] => H+ [cytosol] + Chromate [extracellular space]

9. Cytosine transport in via proton symport (CSNt2)
   Cytosine [extracellular space] + H+ [extracellular space] => Cytosine [cytosol] + H+ [cytosol]
   Genes: WP_066457244.1 or WP_084386450.1

10. Copper export via ATPase (Cut1), EC 3.6.3.4
   ATP [cytosol] + Cu2+ [cytosol] + H2O [cytosol] => ADP [cytosol] + H+ [cytosol] + Phosphate [cytosol] + Cu2+ [extracellular space]
   Genes: WP_066455660.1 or WP_066459656.1

11. D-alanine transport via proton symport (DALAt2r)
   D-Alanine [extracellular space] + H+ [extracellular space] <=> D-Alanine [cytosol] + H+ [cytosol]
   Genes: WP_066454833.1

12. D-serine transport via proton symport (DSERt2)
   H+ [extracellular space] + D-Serine [extracellular space] <=> H+ [cytosol] + D-Serine [cytosol]
   Genes: WP_066454833.1

13. Ethanolamine transport inout via proton symport (ETHAt6)
   Ethanolamine [extracellular space] + H+ [extracellular space] => Ethanolamine [cytosol] + H+ [cytosol]
   Genes: WP_066457275.1

14. Iron (II) transport via ABC system (FE2abc)
   ATP [cytosol] + H2O [cytosol] + Fe2+ [extracellular space] => ADP [cytosol] + Fe2+ [cytosol] + H+ [cytosol] + Phosphate [cytosol]
   Genes: WP_066457604.1 and WP_066457607.1 and WP_066457609.1

15. Ferric iron uptake, plasma membrane (FE3t)
   Fe3+ [extracellular space] => Fe3+ [cytosol]
   Genes: WP_066457273.1 and WP_084386639.1 and WP_084386640.1

16. Iron  III  dicitrate transport via ABC system (FEDCabc)
   ATP [cytosol] + H2O [cytosol] + 2 Citrate [extracellular space] + Fe3+ [extracellular space] => ADP [cytosol] + 2 Citrate [cytosol] + Fe3+ [cytosol] + H+ [cytosol] + Phosphate [cytosol]
   Genes: WP_066457417.1

17. Folate transport via proton simport (FOLt)
   H+ [extracellular space] + Folate [extracellular space] <=> H+ [cytosol] + Folate [cytosol]

18. D-fructose transport via PEP:Pyr PTS (FRUpts)
   Phosphoenolpyruvate [cytosol] + D-Fructose [extracellular space] => D-Fructose 1-phosphate [cytosol] + Pyruvate [cytosol]
   Genes: WP_066456830.1 or (WP_066452810.1 and WP_066452811.1 and WP_066456830.1)

19. Fumarate reversible transport via symport (FUMt2r)
   Fumarate [extracellular space] + H+ [extracellular space] <=> Fumarate [cytosol] + H+ [cytosol]
   Genes: WP_066457359.1

20. D-glucose transport via ABC system (GLCabc), EC 3.6.3.17
   ATP [cytosol] + H2O [cytosol] + D-Glucose [extracellular space] => ADP [cytosol] + D-Glucose [cytosol] + H+ [cytosol] + Phosphate [cytosol]
   Genes: WP_066454355.1 and WP_066455326.1 and WP_066455335.1

21. L-glutamine transport via ABC system (GLNabc), EC 3.6.3.21
   ATP [cytosol] + H2O [cytosol] + L-Glutamine [extracellular space] => ADP [cytosol] + L-Glutamine [cytosol] + H+ [cytosol] + Phosphate [cytosol]
   Genes: (WP_066453051.1 and WP_066459299.1 and WP_066459301.1) or (WP_066459711.1 and WP_066459713.1 and WP_066459715.1)

22. L-glutamate transport via ABC system (GLUabc), EC 3.6.3.21
   ATP [cytosol] + H2O [cytosol] + L-Glutamate [extracellular space] => ADP [cytosol] + L-Glutamate [cytosol] + H+ [cytosol] + Phosphate [cytosol]
   Genes: WP_066454075.1 and WP_066456480.1

23. Glycine transport via ABC system (GLYabcpp)
   ATP [cytosol] + H2O [cytosol] + Glycine [periplasm] => ADP [cytosol] + Glycine [cytosol] + H+ [cytosol] + Phosphate [cytosol]
   Genes: (WP_066453598.1 and WP_066453605.1 and WP_066457622.1 and WP_084386415.1) or (WP_066455107.1 and WP_066455111.1 and WP_066458239.1 and WP_066458242.1 and WP_066458273.1)

24. Glycine betaine transport via proton symport, reversible (GLYBt2r)
   Glycine betaine [extracellular space] + H+ [extracellular space] <=> Glycine betaine [cytosol] + H+ [cytosol]

25. Sn-Glycerol 3-phosphate transport via ABC system (GLYC3Pabc), EC 3.6.3.20
   ATP [cytosol] + H2O [cytosol] + Glycerol 3-phosphate [extracellular space] => ADP [cytosol] + Glycerol 3-phosphate [cytosol] + H+ [cytosol] + Phosphate [cytosol]
   Genes: WP_066458810.1 and WP_066458812.1 and WP_066458814.1 and WP_066458816.1

26. Hexadecanoate transport via proton symport (HDCAt2)
   H+ [extracellular space] + Hexadecanoate (n-C16:0) [extracellular space] => H+ [cytosol] + Hexadecanoate (n-C16:0) [cytosol]
   Genes: WP_066454671.1

27. Hexadecanoate transport via proton symport (HDCAt2pp)
   H+ [periplasm] + Hexadecanoate (n-C16:0) [periplasm] => H+ [cytosol] + Hexadecanoate (n-C16:0) [cytosol]
   Genes: WP_066452925.1 or WP_066454671.1

28. Hexanesulfonate transport via ABC system (HEXSabc)
   ATP [cytosol] + H2O [cytosol] + Hexanesulfonate [extracellular space] => ADP [cytosol] + H+ [cytosol] + Phosphate [cytosol] + Hexanesulfonate [cytosol]

29. L-histidine transport via ABC system (HISabc), EC 3.6.3.21
   ATP [cytosol] + H2O [cytosol] + L-Histidine [extracellular space] => ADP [cytosol] + H+ [cytosol] + L-Histidine [cytosol] + Phosphate [cytosol]
   Genes: WP_066456429.1 and WP_066456431.1 and WP_066456433.1 and WP_066456435.1

30. L histidine reversible transport via proton symport (HISt2r)
   H+ [extracellular space] + L-Histidine [extracellular space] <=> H+ [cytosol] + L-Histidine [cytosol]
   Genes: WP_084386696.1

31. L-isoleucine transport via ABC system (ILEabc)
   ATP [cytosol] + H2O [cytosol] + L-Isoleucine [extracellular space] => ADP [cytosol] + H+ [cytosol] + L-Isoleucine [cytosol] + Phosphate [cytosol]
   Genes: (WP_066453295.1 and WP_066455107.1 and WP_066455874.1 and WP_066455879.1 and WP_066455884.1) or (WP_066458797.1 and WP_066458804.1 and WP_066458806.1 and WP_066458905.1 and WP_084386562.1)

32. L isoleucine reversible transport via proton symport (ILEt2r)
   H+ [extracellular space] + L-Isoleucine [extracellular space] <=> H+ [cytosol] + L-Isoleucine [cytosol]
   Genes: WP_066459307.1 and WP_084386764.1

33. Inosine transport in via proton symport (INSt2)
   H+ [extracellular space] + Inosine [extracellular space] => H+ [cytosol] + Inosine [cytosol]
   Genes: WP_066457244.1

34. L-leucine transport via ABC system (LEUabc)
   ATP [cytosol] + H2O [cytosol] + L-Leucine [extracellular space] => ADP [cytosol] + H+ [cytosol] + L-Leucine [cytosol] + Phosphate [cytosol]
   Genes: (WP_066453295.1 and WP_066455107.1 and WP_066455874.1 and WP_066455879.1 and WP_066455884.1) or (WP_066455870.1 and WP_066458797.1 and WP_066458804.1 and WP_066458905.1 and WP_084386562.1) or (WP_066458797.1 and WP_066458804.1 and WP_066458806.1 and WP_066458905.1 and WP_084386562.1)

35. L leucine reversible transport via proton symport (LEUt2r)
   H+ [extracellular space] + L-Leucine [extracellular space] <=> H+ [cytosol] + L-Leucine [cytosol]
   Genes: WP_066459307.1 and WP_084386764.1

36. L lysine transport out via proton antiport reversible (LYSt3r)
   L-Lysine [cytosol] + H+ [extracellular space] => H+ [cytosol] + L-Lysine [extracellular space]
   Genes: WP_066458567.1

37. L malate reversible transport via proton symport (MALt2r)
   H+ [extracellular space] + L-Malate [extracellular space] <=> H+ [cytosol] + L-Malate [cytosol]
   Genes: WP_066457359.1

38. Malate transport via diffusion (periplasm to cytosol) (MALtpp)
   H+ [periplasm] + L-Malate [periplasm] <=> H+ [cytosol] + L-Malate [cytosol]

39. MALTHPabc
   ATP [cytosol] + H2O [cytosol] + Maltoheptaose [extracellular space] => ADP [cytosol] + H+ [cytosol] + Maltoheptaose [cytosol] + Phosphate [cytosol]
   Genes: WP_066454355.1 and WP_066455326.1 and WP_066455335.1

40. D-mannose transport via PEP:Pyr PTS (MANpts)
   Phosphoenolpyruvate [cytosol] + D-Mannose [extracellular space] => D-Mannose 6-phosphate [cytosol] + Pyruvate [cytosol]
   Genes: WP_066456830.1 or (WP_066452810.1 and WP_066452811.1 and WP_066456830.1)

41. L-methionine transport via ABC system (METabc)
   ATP [cytosol] + H2O [cytosol] + L-Methionine [extracellular space] => ADP [cytosol] + H+ [cytosol] + L-Methionine [cytosol] + Phosphate [cytosol]
   Genes: WP_066458093.1 and WP_066458095.1 and WP_066458096.1

42. Magnesium transport in/out via permease (no H+) (MGt5)
   Magnesium [extracellular space] => Magnesium [cytosol]
   Genes: WP_066458139.1 or WP_084386782.1

43. Molybdate transport via ABC system (MOBDabc), EC 3.6.3.29
   ATP [cytosol] + H2O [cytosol] + Molybdate [extracellular space] => ADP [cytosol] + H+ [cytosol] + Molybdate [cytosol] + Phosphate [cytosol]
   Genes: WP_066453429.1 and WP_066453431.1 and WP_066453434.1 and WP_084386354.1

44. Nickel transport via ABC system (NIabc), EC 3.6.3.24
   ATP [cytosol] + H2O [cytosol] + Nickel [extracellular space] => ADP [cytosol] + H+ [cytosol] + Nickel [cytosol] + Phosphate [cytosol]

45. O-antigen unit (O5) translocase (OAO5t3pp)
   H+ [periplasm] + Undecaprenyl diphosphate galactose-rhamnose-mannose-abequose-acetyl [cytosol] => H+ [cytosol] + Undecaprenyl diphosphate galactose-rhamnose-mannose-abequose-acetyl [periplasm]

46. O-antigen unit (O5) translocase (OAO5t3ex)
   Undecaprenyl diphosphate galactose-rhamnose-mannose-abequose-acetyl [periplasm] => Undecaprenyl diphosphate galactose-rhamnose-mannose-abequose-acetyl [extracellular space]

47. Octadecanoate transport via proton symport (OCDCAt2)
   H+ [extracellular space] + Octadecanoate (n-C18:0) [extracellular space] => H+ [cytosol] + Octadecanoate (n-C18:0) [cytosol]
   Genes: WP_066454671.1

48. Octadecanoate transport via proton symport (OCDCAt2pp)
   H+ [periplasm] + Octadecanoate (n-C18:0) [periplasm] => H+ [cytosol] + Octadecanoate (n-C18:0) [cytosol]
   Genes: WP_066454785.1

49. Octadecenoate transport via proton symport (OCDCEAt2pp)
   H+ [periplasm] + Octadecenoate (n-C18:1) [periplasm] => H+ [cytosol] + Octadecenoate (n-C18:1) [cytosol]
   Genes: WP_066454785.1

50. L phenylalanine reversible transport via proton symport (PHEt2r)
   H+ [extracellular space] + L-Phenylalanine [extracellular space] <=> H+ [cytosol] + L-Phenylalanine [cytosol]
   Genes: WP_084386696.1

51. Phosphate transport via ABC system (PIabc), EC 3.6.3.27
   ATP [cytosol] + H2O [cytosol] + Phosphate [extracellular space] => ADP [cytosol] + H+ [cytosol] + 2 Phosphate [cytosol]
   Genes: WP_066459138.1 and WP_066459140.1 and WP_066459142.1 and WP_066459144.1

52. Phosphate transport in/out via three Na+ symporter (PIt7)
   3 Sodium [extracellular space] + Phosphate [extracellular space] => 3 Sodium [cytosol] + Phosphate [cytosol]
   Genes: WP_066456419.1

53. D-ribose transport via ABC system (RIBabc), EC 3.6.3.17
   ATP [cytosol] + H2O [cytosol] + D-Ribose [extracellular space] => ADP [cytosol] + H+ [cytosol] + Phosphate [cytosol] + D-Ribose [cytosol]
   Genes: WP_066454355.1 and WP_066455326.1 and WP_066455335.1

54. L-serine transport via ABC system (periplasm) (SERabcpp)
   ATP [cytosol] + H2O [cytosol] + L-Serine [periplasm] => ADP [cytosol] + H+ [cytosol] + Phosphate [cytosol] + L-Serine [cytosol]
   Genes: WP_066455107.1 and WP_066455111.1 and WP_066458239.1 and WP_066458242.1 and WP_066458273.1

55. SKMt2
   H+ [extracellular space] + Shikimate [extracellular space] <=> H+ [cytosol] + Shikimate [cytosol]
   Genes: WP_066455923.1

56. Sulfate transport in via proton symport (SO4t2)
   H+ [extracellular space] + Sulfate [extracellular space] => H+ [cytosol] + Sulfate [cytosol]
   Genes: WP_066452595.1

57. Sulfur diffusion (St)
   Sulfur [extracellular space] <=> Sulfur [cytosol]
   Genes: none (spontaneous)

58. Sulfate transport via ABC system (SULabc), EC 3.6.3.25
   ATP [cytosol] + H2O [cytosol] + Sulfate [extracellular space] => ADP [cytosol] + H+ [cytosol] + Phosphate [cytosol] + Sulfate [cytosol]
   Genes: WP_066453429.1 and WP_066453431.1 and WP_066453434.1 and WP_084386354.1

59. Trehalose  transport via ABC system (TREabc)
   ATP [cytosol] + H2O [cytosol] + Trehalose [extracellular space] => ADP [cytosol] + H+ [cytosol] + Phosphate [cytosol] + Trehalose [cytosol]
   Genes: WP_066454355.1 and WP_066455326.1 and WP_066455335.1

60. Trehalose transport via PEP:Pyr PTS (TREpts), EC 2.7.1.69
   Phosphoenolpyruvate [cytosol] + Trehalose [extracellular space] => Pyruvate [cytosol] + Alpha,alpha'-Trehalose 6-phosphate [cytosol]

61. L tryptophan reversible transport via proton symport (TRPt2r)
   H+ [extracellular space] + L-Tryptophan [extracellular space] <=> H+ [cytosol] + L-Tryptophan [cytosol]
   Genes: WP_066454092.1 or WP_084386696.1

62. Thiosulfate transport via ABC system (TSULabc), EC 3.6.3.25
   ATP [cytosol] + H2O [cytosol] + Thiosulfate [extracellular space] => ADP [cytosol] + H+ [cytosol] + Phosphate [cytosol] + Thiosulfate [cytosol]
   Genes: WP_066453429.1 and WP_066453431.1 and WP_066453434.1 and WP_084386354.1

63. Tetradecanoate transport via proton symport (TTDCAt2)
   H+ [extracellular space] + Tetradecanoate (n-C14:0) [extracellular space] => H+ [cytosol] + Tetradecanoate (n-C14:0) [cytosol]
   Genes: WP_066454671.1

64. L tyrosine reversible transport via proton symport (TYRt2r)
   H+ [extracellular space] + L-Tyrosine [extracellular space] <=> H+ [cytosol] + L-Tyrosine [cytosol]
   Genes: WP_084386696.1

65. Uracil transport in via proton symport (URAt2)
   H+ [extracellular space] + Uracil [extracellular space] => H+ [cytosol] + Uracil [cytosol]
   Genes: WP_084386393.1 or WP_084386749.1

66. Urate permease (URATEt_1)
   H+ [extracellular space] + Urate [extracellular space] <=> H+ [cytosol] + Urate [cytosol]
   Genes: WP_066458698.1 or WP_084386401.1

67. L-valine transport via ABC system (VALabc)
   ATP [cytosol] + H2O [cytosol] + L-Valine [extracellular space] => ADP [cytosol] + H+ [cytosol] + Phosphate [cytosol] + L-Valine [cytosol]
   Genes: (WP_066453295.1 and WP_066455107.1 and WP_066455874.1 and WP_066455879.1 and WP_066455884.1) or (WP_066458797.1 and WP_066458804.1 and WP_066458806.1 and WP_066458905.1 and WP_084386562.1)

68. L valine reversible transport via proton symport (VALt2r)
   H+ [extracellular space] + L-Valine [extracellular space] <=> H+ [cytosol] + L-Valine [cytosol]
   Genes: WP_066459307.1 and WP_084386764.1

69. Xanthine transport in via proton symport (XANt2)
   H+ [extracellular space] + Xanthine [extracellular space] => H+ [cytosol] + Xanthine [cytosol]
   Genes: WP_066458698.1 or WP_084386401.1